Phytohormone action > signalling peptides > CRP (cysteine-rich-peptide) category > EC1-peptide activity
Dioscorea dumetorum, MapMan bin assignment (PLAZA 5.0)

Identifier: 11.10.2.5
Parent bin: Phytohormone action > signalling peptides > CRP (cysteine-rich-peptide) category
Child terms with annotated genes: Phytohormone action > signalling peptides > CRP (cysteine-rich-peptide) category > EC1-peptide activity > EC1-precursor polypeptide (3)

Phytohormone action > signalling peptides > CRP (cysteine-rich-peptide) category > EC1-peptide activity > EC1-precursor polypeptide (3):
DDU879G0045, DDU889G0033, DDU526G0060
